MapMan bin: Coenzyme metabolism > NAD/NADP biosynthesis > de-novo pathway
Species: Brachypodium distachyon
Database: MapMan bin assignment (PLAZA 5.0)
Identifier: 7.9.1
Parent bin: Coenzyme metabolism > NAD/NADP biosynthesis
Child terms with annotated genes: Coenzyme metabolism > NAD/NADP biosynthesis > de-novo pathway > aspartate oxidase (1); Coenzyme metabolism > NAD/NADP biosynthesis > de-novo pathway > quinolinate synthase (1); Coenzyme metabolism > NAD/NADP biosynthesis > de-novo pathway > quinolinate phosphoribosyl transferase (1)

Coenzyme metabolism > NAD/NADP biosynthesis > de-novo pathway > aspartate oxidase (1):
- LOC100840441 (L-aspartate oxidase, chloroplastic)

Coenzyme metabolism > NAD/NADP biosynthesis > de-novo pathway > quinolinate synthase (1):
LOC100835587

Coenzyme metabolism > NAD/NADP biosynthesis > de-novo pathway > quinolinate phosphoribosyl transferase (1):
LOC100832195
